One subsystem of EMBL GEMs Kitasatospora mediocidica KCTC 9733, a genome-scale metabolic model of Kitasatospora mediocidica KCTC 9733: 38 reactions and 25 genes.
The model file names no subsystems; reactions are grouped by the subsystem or pathway that their identifiers have in BiGG, VMH, KEGG or MetaCyc, so a group may be only a fragment of its pathway.

reaction | equation | compartment | EC | gene rule | PMID
4 aminobutyrate reversible transport in via proton symport | 4-Aminobutanoate [extracellular space] + H+ [extracellular space] ⇌ 4-Aminobutanoate [cytosol] + H+ [cytosol] | several | - | WP_035796784.1 or WP_035806221.1 | -
Acetoacetate transport via proton symport | Acetoacetate [extracellular space] + H+ [extracellular space] ⇌ Acetoacetate [cytosol] + H+ [cytosol] | several | - | - | -
Acetaldehyde reversible transport | Acetaldehyde [extracellular space] ⇌ Acetaldehyde [cytosol] | several | - | none (spontaneous) | -
Adenine transport in via proton symport | Adenine [extracellular space] + H+ [extracellular space] → Adenine [cytosol] + H+ [cytosol] | several | - | WP_051965762.1 | -
L alanine reversible transport via proton symport | L-Alanine [extracellular space] + H+ [extracellular space] ⇌ L-Alanine [cytosol] + H+ [cytosol] | several | - | WP_051966006.1 | -
L arganine reversible transport via proton symport | L-Arginine [extracellular space] + H+ [extracellular space] → L-Arginine [cytosol] + H+ [cytosol] | several | - | WP_035794061.1 | -
ARGtiDF | L-Arginine [extracellular space] ⇌ L-Arginine [cytosol] | several | - | WP_083974624.1 | -
Benzoate transport (diffusion) | Benzoate [extracellular space] ⇌ Benzoate [cytosol] | several | - | none (spontaneous) | -
CO2 transporter via diffusion | CO2 [extracellular space] ⇌ CO2 [cytosol] | several | - | none (spontaneous) | -
Deoxyadenosine transport in via proton symport | Deoxyadenosine [extracellular space] + H+ [extracellular space] → Deoxyadenosine [cytosol] + H+ [cytosol] | several | - | WP_035803546.1 | -
Deoxyribose transport via ABC system | ATP [cytosol] + H2O [cytosol] + Deoxyribose [extracellular space] → ADP [cytosol] + H+ [cytosol] + Phosphate [cytosol] + Deoxyribose [cytosol] | several | - | - | -
Ethanolamine transport via diffusion  extracellular | Ethanolamine [extracellular space] ⇌ Ethanolamine [cytosol] | several | - | - | -
D-glucose transport in via proton symport | D-Glucose [extracellular space] + H+ [extracellular space] → D-Glucose [cytosol] + H+ [cytosol] | several | - | WP_083975125.1 | -
Glyceraldehyde facilitated diffusion | D-Glyceraldehyde [extracellular space] ⇌ D-Glyceraldehyde [cytosol] | several | - | WP_035791779.1 or WP_035792518.1 or WP_083975717.1 | -
Glycerol transport via channel | Glycerol [cytosol] ⇌ Glycerol [extracellular space] | several | - | WP_035791779.1 or WP_035792518.1 or WP_083975717.1 | -
Glycine reversible transport via proton symport | Glycine [extracellular space] + H+ [extracellular space] ⇌ Glycine [cytosol] + H+ [cytosol] | several | - | WP_051966006.1 | -
Guanosine transport in via proton symport | Guanosine [extracellular space] + H+ [extracellular space] → Guanosine [cytosol] + H+ [cytosol] | several | - | WP_035803546.1 | -
Guanine reversible transport via proton symport | Guanine [extracellular space] + H+ [extracellular space] → Guanine [cytosol] + H+ [cytosol] | several | - | WP_035796027.1 or WP_051965762.1 | -
H2O transport via diffusion | H2O [extracellular space] ⇌ H2O [cytosol] | several | - | WP_051965533.1 (can also be spontaneous) | -
H2St | Hydrogen sulfide [extracellular space] ⇌ Hydrogen sulfide [cytosol] | several | - | none (spontaneous) | -
Hypoxanthine reversible transport via proton symport | H+ [extracellular space] + Hypoxanthine [extracellular space] → H+ [cytosol] + Hypoxanthine [cytosol] | several | - | WP_035796027.1 | -
Potassium reversible transport  via proton symport | H+ [extracellular space] + Potassium [extracellular space] → H+ [cytosol] + Potassium [cytosol] | several | - | WP_035799566.1 | -
Lactose transport via proton symport | H+ [extracellular space] + Lactose [extracellular space] ⇌ H+ [cytosol] + Lactose [cytosol] | several | - | - | -
LYStiDF | L-Lysine [extracellular space] ⇌ L-Lysine [cytosol] | several | - | WP_083974624.1 | -
Sodium proton antiporter  HNA is 11 | Sodium [cytosol] + H+ [extracellular space] → H+ [cytosol] + Sodium [extracellular space] | several | - | WP_035794520.1 or WP_035805657.1 or WP_051967448.1 | -
Ammonia reversible transport | Ammonium [extracellular space] ⇌ Ammonium [cytosol] | several | - | WP_035797747.1 or WP_051967712.1 (can also be spontaneous) | -
NO transport (diffusion) | Nitric oxide [extracellular space] ⇌ Nitric oxide [cytosol] | several | - | - | -
O2 transport  diffusion | O2 [extracellular space] ⇌ O2 [cytosol] | several | - | none (spontaneous) | -
Phosphate reversible transport via symport | H+ [extracellular space] + Phosphate [extracellular space] ⇌ H+ [cytosol] + Phosphate [cytosol] | several | - | WP_035798877.1 | -
Pantothenate reversible transport via proton symport | H+ [extracellular space] + (R)-Pantothenate [extracellular space] ⇌ H+ [cytosol] + (R)-Pantothenate [cytosol] | several | - | WP_035794371.1 | -
L proline reversible transport via proton symport | H+ [extracellular space] + L-Proline [extracellular space] ⇌ H+ [cytosol] + L-Proline [cytosol] | several | - | WP_035798126.1 or WP_051966006.1 | -
SO4t4 2 | 2 Sodium [extracellular space] + Sulfate [extracellular space] → 2 Sodium [cytosol] + Sulfate [cytosol] | several | - | - | -
Spermidine transport out via proton antiport | Spermidine [cytosol] + H+ [extracellular space] → H+ [cytosol] + Spermidine [extracellular space] | several | - | WP_051967433.1 | -
Succinate transport via proton symport | H+ [extracellular space] + Succinate [extracellular space] ⇌ H+ [cytosol] + Succinate [cytosol] | several | - | WP_063772099.1 | -
Urea transport via facilitate diffusion | Urea [extracellular space] ⇌ Urea [cytosol] | several | - | WP_035791779.1 or WP_035792518.1 or WP_083975717.1 | -
Xanthosine transport in via proton symport | H+ [extracellular space] + Xanthosine [extracellular space] ⇌ H+ [cytosol] + Xanthosine [cytosol] | several | - | WP_035803546.1 | -
Ornithine transport via diffusion | Ornithine [extracellular space] ⇌ Ornithine [cytosol] | several | - | WP_083974624.1 | -
Putrescine/ornithine antiporter | Ornithine [cytosol] + Putrescine [extracellular space] ⇌ Putrescine [cytosol] + Ornithine [extracellular space] | several | - | WP_035791866.1 | -

Genes: WP_035796784.1, WP_035806221.1, WP_051965762.1, WP_051966006.1, WP_035794061.1, WP_083974624.1, WP_035803546.1, WP_083975125.1, WP_035791779.1, WP_035792518.1, WP_083975717.1, WP_035796027.1, WP_051965533.1, WP_035799566.1, WP_035794520.1, WP_035805657.1, WP_051967448.1, WP_035797747.1, WP_051967712.1, WP_035798877.1, WP_035794371.1, WP_035798126.1, WP_035791866.1, WP_051967433.1, WP_063772099.1

Subsystem: Transport, extracellular